Organism: Motiliproteus coralliicola. Proteins placed by automatic annotation (unreviewed entries).

Sub-pathway: IMP from 5-formamido-1-(5-phospho-D-ribosyl)imidazole-4-carboxamide
Step 1 of 1: IMP cyclohydrolase (EC 3.5.4.10); phosphoribosylaminoimidazolecarboxamide formyltransferase (EC 2.1.2.3). Genes: purH (DV711_13830, A0A369WDV6)
  IMP + H2O = 5-formamido-1-(5-phospho-D-ribosyl)imidazole-4-carboxamide [RHEA:18445]
  (6R)-10-formyltetrahydrofolate + 5-amino-1-(5-phospho-beta-D-ribosyl)imidazole-4-carboxamide = 5-formamido-1-(5-phospho-D-ribosyl)imidazole-4-carboxamide + (6S)-5,6,7,8-tetrahydrofolate [RHEA:22192]

Sub-pathway: N(1)-(5-phospho-D-ribosyl)glycinamide from 5-phospho-alpha-D-ribose 1-diphosphate
Step 1 of 2: amidophosphoribosyltransferase (EC 2.4.2.14). Genes: purF (DV711_02490, A0A369WVB1)
  5-phospho-beta-D-ribosylamine + L-glutamate + diphosphate = 5-phospho-alpha-D-ribose 1-diphosphate + L-glutamine + H2O [RHEA:14905]
Step 2 of 2: phosphoribosylamine--glycine ligase (EC 6.3.4.13). Genes: purD (DV711_13835, A0A369WF66)
  5-phospho-beta-D-ribosylamine + glycine + ATP = N(1)-(5-phospho-beta-D-ribosyl)glycinamide + ADP + phosphate + H(+) [RHEA:17453]

Sub-pathway: N(2)-formyl-N(1)-(5-phospho-D-ribosyl)glycinamide from N(1)-(5-phospho-D-ribosyl)glycinamide (10-formyl THF route)
Step 1 of 1: phosphoribosylglycinamide formyltransferase 1 (EC 2.1.2.2). Genes: purN (DV711_09200, A0A369WNE5)
  N(1)-(5-phospho-beta-D-ribosyl)glycinamide + (6R)-10-formyltetrahydrofolate = N(2)-formyl-N(1)-(5-phospho-beta-D-ribosyl)glycinamide + (6S)-5,6,7,8-tetrahydrofolate + H(+) [RHEA:15053]

Sub-pathway: 5-amino-1-(5-phospho-D-ribosyl)imidazole from N(2)-formyl-N(1)-(5-phospho-D-ribosyl)glycinamide
Step 1 of 2: phosphoribosylformylglycinamidine synthase (EC 6.3.5.3). Genes: purL (DV711_12025, A0A369WFZ9)
  N(2)-formyl-N(1)-(5-phospho-beta-D-ribosyl)glycinamide + L-glutamine + ATP + H2O = 2-formamido-N(1)-(5-O-phospho-beta-D-ribosyl)acetamidine + L-glutamate + ADP + phosphate + H(+) [RHEA:17129]
Step 2 of 2: phosphoribosylformylglycinamidine cyclo-ligase (EC 6.3.3.1). Genes: purM (DV711_09205, A0A369WQ51)
  2-formamido-N(1)-(5-O-phospho-beta-D-ribosyl)acetamidine + ATP = 5-amino-1-(5-phospho-beta-D-ribosyl)imidazole + ADP + phosphate + H(+) [RHEA:23032]

Sub-pathway: 5-amino-1-(5-phospho-D-ribosyl)imidazole-4-carboxylate from 5-amino-1-(5-phospho-D-ribosyl)imidazole (N5-CAIR route)
Step 1 of 2: 5-(carboxyamino)imidazole ribonucleotide synthase (EC 6.3.4.18). Genes: purK (DV711_14300, A0A369W9V6)
  5-amino-1-(5-phospho-beta-D-ribosyl)imidazole + hydrogencarbonate + ATP = 5-carboxyamino-1-(5-phospho-D-ribosyl)imidazole + ADP + phosphate + 2 H(+) [RHEA:19317]
Step 2 of 2: 5-(carboxyamino)imidazole ribonucleotide mutase (EC 5.4.99.18). Genes: purE (DV711_14305, A0A369WC85)
  5-carboxyamino-1-(5-phospho-D-ribosyl)imidazole + H(+) = 5-amino-1-(5-phospho-D-ribosyl)imidazole-4-carboxylate [RHEA:13193]

Sub-pathway: 5-amino-1-(5-phospho-D-ribosyl)imidazole-4-carboxamide from 5-amino-1-(5-phospho-D-ribosyl)imidazole-4-carboxylate
Step 1 of 2: phosphoribosylaminoimidazolesuccinocarboxamide synthase (EC 6.3.2.6). Genes: purC (DV711_01450, A0A369WT06)
  5-amino-1-(5-phospho-D-ribosyl)imidazole-4-carboxylate + L-aspartate + ATP = (2S)-2-[5-amino-1-(5-phospho-beta-D-ribosyl)imidazole-4-carboxamido]succinate + ADP + phosphate + 2 H(+) [RHEA:22628]
Step 2 of 2: adenylosuccinate lyase (EC 4.3.2.2). Genes: DV711_03955 (A0A369WSU4)
  (2S)-2-[5-amino-1-(5-phospho-beta-D-ribosyl)imidazole-4-carboxamido]succinate = 5-amino-1-(5-phospho-beta-D-ribosyl)imidazole-4-carboxamide + fumarate [RHEA:23920]
  N(6)-(1,2-dicarboxyethyl)-AMP = fumarate + AMP [RHEA:16853]

Sub-pathway: formate from 10-formyl-5,6,7,8-tetrahydrofolate
Step 1 of 1: formyltetrahydrofolate deformylase (EC 3.5.1.10). Genes: purU (DV711_10875, A0A369WDM4), purU (DV711_00925, A0A369WR66), purU (DV711_03185, A0A369WVN1)
  (6R)-10-formyltetrahydrofolate + H2O = (6S)-5,6,7,8-tetrahydrofolate + formate + H(+) [RHEA:19833]

Pathway: IMP biosynthesis via de novo pathway (purine metabolism) in Motiliproteus coralliicola.
